Pathway: Base excision repair - Kocuria rosea
KEGG pathway krs03410
Organism: Kocuria rosea (Prokaryotes > Bacteria > Actinomycetota > Kocuria)
Genes are placed on KEGG's reference pathway by orthology. The organism may not use every step.
Class: Genetic Information Processing > Replication and repair

Base excision repair (BER) is the predominant DNA damage repair pathway for the processing of small base lesions, derived from oxidation and alkylation damages. BER is normally defined as DNA repair initiated by lesion-specific DNA glycosylases and completed by either of the two sub-pathways: short-patch BER where only one nucleotide is replaced and long-patch BER where 2-13 nucleotides are replaced. Each sub-pathway of BER relies on the formation of protein complexes that assemble at the site of the DNA lesion and facilitate repair in a coordinated fashion. This process of complex formation appears to provide an increase in specificity and efficiency to the BER pathway, thereby facilitating the maintenance of genome integrity by preventing the accumulation of highly toxic repair intermediates.

## Genes
  nth (EQG70_05050): endonuclease III [K10773; EC 3.2.2.-, 4.2.99.18]
  EQG70_13745: uracil-DNA glycosylase [K03648; EC 3.2.2.27]
  EQG70_14280: A/G-specific adenine glycosylase [K03575; EC 3.2.2.31]
  EQG70_11570: DNA-3-methyladenine glycosylase [K03652; EC 3.2.2.21]
  EQG70_07600: bifunctional DNA-formamidopyrimidine glycosylase/DNA-(apurinic or apyrimidinic site) lyase [K10563; EC 3.2.2.23, 4.2.99.18]
  EQG70_07925: Fpg/Nei family DNA glycosylase [K05522; EC 3.2.2.-, 4.2.99.18]
  EQG70_03875: Fpg/Nei family DNA glycosylase [K05522; EC 3.2.2.-, 4.2.99.18]
  EQG70_16380: DNA-3-methyladenine glycosylase 2 family protein [K13529; EC 3.2.2.21]
  EQG70_04290: DNA-3-methyladenine glycosylase I [K01246; EC 3.2.2.20]
  EQG70_15235: DNA-3-methyladenine glycosylase I [K01246; EC 3.2.2.20]
  EQG70_06325: mismatch-specific DNA-glycosylase [K03649; EC 3.2.2.28]
  EQG70_13325: exodeoxyribonuclease III [K01142; EC 3.1.11.2]
  xth (EQG70_03090): exodeoxyribonuclease III [K01142; EC 3.1.11.2]
  polA (EQG70_10725): DNA polymerase I [K02335; EC 2.7.7.7]
  ligA (EQG70_12170): NAD-dependent DNA ligase LigA [K01972; EC 6.5.1.2]
